Arginine biosynthesis - Floricoccus penangensis
KEGG pathway fpen00220
Organism: Floricoccus penangensis (Prokaryotes > Bacteria > Bacilli > Floricoccus)
Projected from a reference pathway through KEGG orthologs, so not all of it need apply to this organism.
Only part of this genome's gene assignments is listed here.
Class: Metabolism > Amino acid metabolism

## Ornithine biosynthesis, glutamate => ornithine (module M00028, complete in this genome)
Step 1: L-Glutamate => N-Acetyl-L-glutamate. Acetyl-CoA + L-Glutamate <=> CoA + N-Acetyl-L-glutamate (R00259, EC 2.3.1.1). Catalysed by glutamate N-acetyltransferase / amino-acid N-acetyltransferase: argJ (KIW23_09935).
Step 2: N-Acetyl-L-glutamate => N-Acetyl-L-glutamate 5-phosphate. ATP + N-Acetyl-L-glutamate <=> ADP + N-Acetyl-L-glutamate 5-phosphate (R02649, EC 2.7.2.8). Catalysed by acetylglutamate kinase: argB (KIW23_09930).
Step 3: N-Acetyl-L-glutamate 5-phosphate => N-Acetyl-L-glutamate 5-semialdehyde. N-Acetyl-L-glutamate 5-semialdehyde + Orthophosphate + NADP+ <=> N-Acetyl-L-glutamate 5-phosphate + NADPH + H+ (R03443, EC 1.2.1.38). Catalysed by N-acetyl-gamma-glutamyl-phosphate reductase: argC (KIW23_09940).
Step 4: N-Acetyl-L-glutamate 5-semialdehyde => N-Acetylornithine. Reaction R02283.
Step 5: N-Acetylornithine <=> L-Ornithine. N-Acetylornithine + L-Glutamate <=> L-Ornithine + N-Acetyl-L-glutamate (R02282, EC 2.3.1.35). Catalysed by glutamate N-acetyltransferase / amino-acid N-acetyltransferase: argJ.

## Ornithine-ammonia cycle (module M00978, partly present)
Step 1: Ammonia => L-Glutamine. ATP + L-Glutamate + Ammonia <=> ADP + Orthophosphate + L-Glutamine (R00253, EC 6.3.1.2). Catalysed by glutamine synthetase: glnA (KIW23_01650).
Step 2: L-Glutamine => Carbamoyl phosphate. 2 ATP + L-Glutamine + HCO3- + H2O <=> 2 ADP + Orthophosphate + L-Glutamate + Carbamoyl phosphate (R00575, EC 6.3.5.5). Catalysed by carbamoyl-phosphate synthase large subunit: carB (KIW23_04310).
Step 3: Carbamoyl phosphate => L-Citrulline. Carbamoyl phosphate + L-Ornithine <=> Orthophosphate + L-Citrulline (R01398, EC 2.1.3.3). Catalysed by ornithine carbamoyltransferase: argF (KIW23_09925).
Step 4: L-Citrulline => N-(L-Arginino)succinate. Reaction R01954.
Step 5: N-(L-Arginino)succinate => L-Arginine. N-(L-Arginino)succinate <=> Fumarate + L-Arginine (R01086, EC 4.3.2.1). Catalysed by argininosuccinate lyase: argH (KIW23_09385).
Step 6: L-Arginine => CO2 + Ammonia. Reaction R13308.

## Further reactions
L-Glutamate <=> Ammonia. L-Glutamate + NADP+ + H2O <=> 2-Oxoglutarate + Ammonia + NADPH + H+ (R00248, EC 1.4.1.4). Catalysed by glutamate dehydrogenase (NADP+): gdhA (KIW23_04545).
L-Arginine <=> L-Citrulline. L-Arginine + H2O <=> L-Citrulline + Ammonia (R00552, EC 3.5.3.6). Catalysed by arginine deiminase: arcA (KIW23_09780).
L-Glutamine => Ammonia. L-Glutamine + H2O <=> L-Glutamate + Ammonia (R00256, EC 3.5.1.2, 6.3.5.5). Catalysed by glutaminase: glsA (KIW23_03880); carbamoyl-phosphate synthase large subunit: carB; phosphoribosylformylglycinamidine synthase subunit PurQ / glutaminase: purQ (KIW23_04650).
2-Oxoglutarate => L-Glutamate. L-Alanine + 2-Oxoglutarate <=> Pyruvate + L-Glutamate (R00258, EC 2.6.1.2). Catalysed by alanine-synthesizing transaminase: KIW23_03035.

## Modules complete in this genome
Ornithine biosynthesis, glutamate => ornithine (M00028)
